# DNA damage response > nucleotide excision repair (NER) > transcription-coupled nucleotide excision repair (TC-NER) > DNA repair factor (UVSSA)

Organism: Zea mays
Source: MapMan bin assignment (MapMan store resource 537)

Genes assigned to this bin (3):
- LOC100278704 (uncharacterized LOC100278704)
- Zm00001d048911
- Zm00001d053644

Identifier: 14.6.2.4
Parent bin: DNA damage response > nucleotide excision repair (NER) > transcription-coupled nucleotide excision repair (TC-NER)
